# Tryptophan metabolism - Oceanithermus profundus
KEGG pathway opr00380
Organism: Oceanithermus profundus (Prokaryotes > Bacteria > Deinococcota > Oceanithermus)
Genes are placed on KEGG's reference pathway by orthology. The organism may not use every step.
Class: Metabolism > Amino acid metabolism

## Reactions
- 3-Hydroxyanthranilate => Cinnavalininate. 2 3-Hydroxyanthranilate + 4 Oxygen <=> Cinnavalininate + 2 Superoxide + 2 Hydrogen peroxide + 2 H+ (R02670, EC 1.11.1.21). Catalysed by catalase-peroxidase: Ocepr_1946.
- 2-Oxoadipate => Glutaryl-CoA. 2-Oxoadipate + CoA + NAD+ <=> Glutaryl-CoA + CO2 + NADH + H+ (R01933, EC 1.2.1.-). Catalysed by dihydrolipoyl dehydrogenase: Ocepr_1753.
- Glutaryl-CoA => Crotonoyl-CoA. Glutaryl-CoA + Electron-transferring flavoprotein <=> Crotonoyl-CoA + Reduced electron-transferring flavoprotein + CO2 (R02488, EC 1.3.8.6). Catalysed by glutaryl-CoA dehydrogenase: Ocepr_0707.
- Acetoacetyl-CoA => Acetyl-CoA. 2 Acetyl-CoA <=> CoA + Acetoacetyl-CoA (R00238, EC 2.3.1.9). Catalysed by acetyl-CoA C-acetyltransferase: Ocepr_0905.
